Folate biosynthesis - Macrococcus bovicus
KEGG pathway mboc00790
Organism: Macrococcus bovicus (Prokaryotes > Bacteria > Bacilli > Macrococcus)
The steps and any description are KEGG's general ones. This genome's genes are matched to them by orthology.
Only part of this genome's gene assignments is listed here.
Class: Metabolism > Metabolism of cofactors and vitamins

PreQ1 biosynthesis, GTP => 7-Aminomethyl-7-deazaguanine (module M00988, complete in this genome)
1. GTP => Formamidopyrimidine nucleoside triphosphate. GTP + H2O <=> Formamidopyrimidine nucleoside triphosphate (R00428, EC 3.5.4.16). Catalysed by GTP cyclohydrolase IB: folE2 (QSV55_10585).
2. Formamidopyrimidine nucleoside triphosphate => 2,5-Diaminopyrimidine nucleoside triphosphate. Formamidopyrimidine nucleoside triphosphate + H2O <=> 2,5-Diaminopyrimidine nucleoside triphosphate + Formate (R05046, EC 3.5.4.16). Catalysed by GTP cyclohydrolase IB: folE2.
3. 2,5-Diaminopyrimidine nucleoside triphosphate <=> 2,5-Diamino-6-(5'-triphosphoryl-3',4'-trihydroxy-2'-oxopentyl)-amino-4-oxopyrimidine (R05048, EC 3.5.4.16). Catalysed by GTP cyclohydrolase IB: folE2.
4. 2,5-Diamino-6-(5'-triphosphoryl-3',4'-trihydroxy-2'-oxopentyl)-amino-4-oxopyrimidine => 7,8-Dihydroneopterin 3'-triphosphate. 7,8-Dihydroneopterin 3'-triphosphate + H2O <=> 2,5-Diamino-6-(5'-triphosphoryl-3',4'-trihydroxy-2'-oxopentyl)-amino-4-oxopyrimidine (R04639, EC 3.5.4.16). Catalysed by GTP cyclohydrolase IB: folE2.
5. 7,8-Dihydroneopterin 3'-triphosphate => 6-Carboxy-5,6,7,8-tetrahydropterin. Reaction R09959.
6. 6-Carboxy-5,6,7,8-tetrahydropterin => 7-Carboxy-7-carbaguanine. 6-Carboxy-5,6,7,8-tetrahydropterin <=> 7-Carboxy-7-carbaguanine + Ammonia (R10002, EC 4.3.99.3). Catalysed by 7-carboxy-7-deazaguanine synthase: queE (QSV55_02905).
7. 7-Carboxy-7-carbaguanine => 7-Cyano-7-carbaguanine. 2 ATP + Ammonia + 7-Carboxy-7-carbaguanine <=> 2 AMP + 2 Diphosphate + 7-Cyano-7-carbaguanine (R09978, EC 6.3.4.20). Catalysed by 7-cyano-7-deazaguanine synthase: queC (QSV55_02915).
8. 7-Cyano-7-carbaguanine => 7-Aminomethyl-7-carbaguanine. 7-Aminomethyl-7-carbaguanine + 2 NADP+ <=> 7-Cyano-7-carbaguanine + 2 NADPH + 2 H+ (R07605, EC 1.7.1.13). Catalysed by 7-cyano-7-deazaguanine reductase: queF (QSV55_02995).

Further reactions
7,8-Dihydroneopterin => 6-(Hydroxymethyl)-7,8-dihydropterin. 7,8-Dihydroneopterin <=> Glycolaldehyde + 6-(Hydroxymethyl)-7,8-dihydropterin (R03504, EC 4.1.2.25). Catalysed by 7,8-dihydroneopterin aldolase/epimerase/oxygenase: folB (QSV55_10965).
6-(Hydroxymethyl)-7,8-dihydropterin => 6-Hydroxymethyl-7,8-dihydropterin diphosphate. ATP + 6-(Hydroxymethyl)-7,8-dihydropterin <=> AMP + 6-Hydroxymethyl-7,8-dihydropterin diphosphate (R03503, EC 2.7.6.3). Catalysed by 2-amino-4-hydroxy-6-hydroxymethyldihydropteridine diphosphokinase: folK (QSV55_10960).
6-(Hydroxymethyl)-7,8-dihydropterin => Dihydropteroate. 6-(Hydroxymethyl)-7,8-dihydropterin + 4-Aminobenzoate <=> Dihydropteroate + H2O (R03066, EC 2.5.1.15). Catalysed by dihydropteroate synthase: folP (QSV55_10970).
6-Hydroxymethyl-7,8-dihydropterin diphosphate => Dihydropteroate. 6-Hydroxymethyl-7,8-dihydropterin diphosphate + 4-Aminobenzoate <=> Diphosphate + Dihydropteroate (R03067, EC 2.5.1.15). Catalysed by dihydropteroate synthase: folP.
GTP => 2,5-Diamino-6-(5-phospho-D-ribosylamino)pyrimidin-4(3H)-one. GTP + 4 H2O <=> Formate + 2,5-Diamino-6-(5-phospho-D-ribosylamino)pyrimidin-4(3H)-one + 2 Orthophosphate (R00425, EC 3.5.4.25). Catalysed by 3,4-dihydroxy 2-butanone 4-phosphate synthase / GTP cyclohydrolase II: ribB (QSV55_08105).
GTP => (8S)-3',8-Cyclo-7,8-dihydroguanosine 5'-triphosphate. GTP + S-Adenosyl-L-methionine + Reduced acceptor <=> (8S)-3',8-Cyclo-7,8-dihydroguanosine 5'-triphosphate + 5'-Deoxyadenosine + L-Methionine + Acceptor (R09394, EC 4.1.99.22). Catalysed by GTP 3',8-cyclase: moaA (QSV55_01205).
(8S)-3',8-Cyclo-7,8-dihydroguanosine 5'-triphosphate => Precursor Z. (8S)-3',8-Cyclo-7,8-dihydroguanosine 5'-triphosphate + H2O <=> Precursor Z + Diphosphate (R11372, EC 4.6.1.17). Catalysed by cyclic pyranopterin monophosphate synthase: moaC (QSV55_01175).
7,8-Dihydroneopterin => 7,8-Dihydroxanthopterin. 7,8-Dihydroneopterin + Oxygen <=> 7,8-Dihydroxanthopterin + Formate + Glycolaldehyde (R11037, EC 1.13.11.81). Catalysed by 7,8-dihydroneopterin aldolase/epimerase/oxygenase: folB.
7,8-Dihydroneopterin <=> 7,8-Dihydromonapterin (R11073, EC 5.1.99.8). Catalysed by 7,8-dihydroneopterin aldolase/epimerase/oxygenase: folB.
Chorismate => 4-Amino-4-deoxychorismate. Chorismate + L-Glutamine <=> 4-Amino-4-deoxychorismate + L-Glutamate (R01716, EC 2.6.1.85). Catalysed by para-aminobenzoate synthetase / 4-amino-4-deoxychorismate lyase: pabB (QSV55_02925).
4-Amino-4-deoxychorismate => 4-Aminobenzoate. 4-Amino-4-deoxychorismate <=> 4-Aminobenzoate + Pyruvate (R05553, EC 4.1.3.38). Catalysed by para-aminobenzoate synthetase / 4-amino-4-deoxychorismate lyase: pabB.

Modules complete in this genome
PreQ1 biosynthesis, GTP => 7-Aminomethyl-7-deazaguanine (M00988)
